Citrate cycle (TCA cycle) - Plasmodium relictum
KEGG pathway prel00020
Organism: Plasmodium relictum (Eukaryotes > Protists > Alveolates > Apicomplexans)
The steps and any description are KEGG's general ones. This genome's genes are matched to them by orthology.
Only part of this genome's gene assignments is listed here.
Class: Metabolism > Carbohydrate metabolism

The citrate cycle (TCA cycle, Krebs cycle) is an important aerobic pathway for the final steps of the oxidation of carbohydrates and fatty acids. The cycle starts with acetyl-CoA, the activated form of acetate, derived from glycolysis and pyruvate oxidation for carbohydrates and from beta oxidation of fatty acids. The two-carbon acetyl group in acetyl-CoA is transferred to the four-carbon compound of oxaloacetate to form the six-carbon compound of citrate. In a series of reactions two carbons in citrate are oxidized to CO2 and the reaction pathway supplies NADH for use in the oxidative phosphorylation and other metabolic processes. The pathway also supplies important precursor metabolites including 2-oxoglutarate. At the end of the cycle the remaining four-carbon part is transformed back to oxaloacetate. According to the genome sequence data, many organisms seem to lack genes for the full cycle, but contain genes for specific segments.

Citrate cycle, first carbon oxidation, oxaloacetate => 2-oxoglutarate (module M00010, complete in this genome)
1. Oxaloacetate + Acetyl-CoA <=> Citrate. Citrate + CoA <=> Acetyl-CoA + H2O + Oxaloacetate (R00351, EC 2.3.3.1). Catalysed by citrate synthase: PRELSG_0606200.
2. Citrate <=> Isocitrate. Citrate <=> cis-Aconitate + H2O (R01325, EC 4.2.1.3). Catalysed by aconitate hydratase: PRELSG_1255800. Then: Isocitrate <=> cis-Aconitate + H2O (R01900, EC 4.2.1.3). Catalysed by aconitate hydratase: PRELSG_1255800. Alternatively: Citrate <=> Isocitrate (R01324, EC 4.2.1.3). Catalysed by aconitate hydratase: PRELSG_1255800.
3. Isocitrate => 2-Oxoglutarate. Isocitrate + NADP+ <=> Oxalosuccinate + NADPH + H+ (R01899, EC 1.1.1.42). Catalysed by isocitrate dehydrogenase: IDH (PRELSG_1252200). Then: Oxalosuccinate <=> 2-Oxoglutarate + CO2 (R00268, EC 1.1.1.42). Catalysed by isocitrate dehydrogenase: IDH. Alternatively: Isocitrate + NADP+ <=> 2-Oxoglutarate + CO2 + NADPH + H+ (R00267, EC 1.1.1.42). Catalysed by isocitrate dehydrogenase: IDH.

Pyruvate oxidation, pyruvate => acetyl-CoA (module M00307, complete in this genome)
1. Pyruvate + Thiamin diphosphate => 2-(alpha-Hydroxyethyl)thiamine diphosphate. Pyruvate + Thiamin diphosphate <=> 2-(alpha-Hydroxyethyl)thiamine diphosphate + CO2 (R00014, EC 1.2.4.1). Catalysed by pyruvate dehydrogenase E1 component subunit alpha: pdhA (PRELSG_0921300); pyruvate dehydrogenase E1 component subunit beta: pdhB (PRELSG_1234600).
2. 2-(alpha-Hydroxyethyl)thiamine diphosphate + Enzyme N6-(lipoyl)lysine <=> [Dihydrolipoyllysine-residue acetyltransferase] S-acetyldihydrolipoyllysine + Thiamin diphosphate (R03270, EC 1.2.4.1). Catalysed by pyruvate dehydrogenase E1 component subunit alpha: pdhA; pyruvate dehydrogenase E1 component subunit beta: pdhB.
3. [Dihydrolipoyllysine-residue acetyltransferase] S-acetyldihydrolipoyllysine <=> Acetyl-CoA + Enzyme N6-(dihydrolipoyl)lysine. Acetyl-CoA + Enzyme N6-(dihydrolipoyl)lysine <=> CoA + [Dihydrolipoyllysine-residue acetyltransferase] S-acetyldihydrolipoyllysine (R02569, EC 2.3.1.12). Catalysed by pyruvate dehydrogenase E2 component (dihydrolipoyllysine-residue acetyltransferase): DLAT (PRELSG_0604400).
  Alternative to steps 1-3: Pyruvate => Acetyl-CoA. Pyruvate + CoA + NAD+ <=> Acetyl-CoA + CO2 + NADH + H+ (R00209, EC 1.2.1.104). Catalysed by pyruvate dehydrogenase E1 component subunit alpha: pdhA; pyruvate dehydrogenase E1 component subunit beta: pdhB; dihydrolipoyl dehydrogenase: aLipDH (PRELSG_0508100), LPD1 (PRELSG_1448300); pyruvate dehydrogenase E2 component (dihydrolipoyllysine-residue acetyltransferase): DLAT.
4. Enzyme N6-(dihydrolipoyl)lysine <=> Enzyme N6-(lipoyl)lysine. Enzyme N6-(dihydrolipoyl)lysine + NAD+ <=> Enzyme N6-(lipoyl)lysine + NADH + H+ (R07618, EC 1.8.1.4). Catalysed by dihydrolipoyl dehydrogenase: aLipDH, LPD1.

Citrate cycle (TCA cycle, Krebs cycle) (module M00009, partly present)
1. Acetyl-CoA + Oxaloacetate <=> Citrate. Reaction R00351 (PRELSG_0606200), as in step 1 of module M00010.
2. Citrate <=> Isocitrate. Reaction R01325 (PRELSG_1255800), as in step 2 of module M00010. Then: Reaction R01900 (PRELSG_1255800), as in step 2 of module M00010. Alternatively: Reaction R01324 (PRELSG_1255800), as in step 2 of module M00010.
3. Isocitrate => 2-Oxoglutarate. Reaction R01899 (IDH), as in step 3 of module M00010. Then: Reaction R00268 (IDH), as in step 3 of module M00010. Alternatively: Reaction R00267 (IDH), as in step 3 of module M00010.
4. 2-Oxoglutarate + Enzyme N6-(lipoyl)lysine => [Dihydrolipoyllysine-residue succinyltransferase] S-succinyldihydrolipoyllysine. 2-Oxoglutarate + Thiamin diphosphate <=> 3-Carboxy-1-hydroxypropyl-ThPP + CO2 (R00621, EC 1.2.4.2). Catalysed by 2-oxoglutarate dehydrogenase E1 component: PRELSG_0503300. Then: 3-Carboxy-1-hydroxypropyl-ThPP + Enzyme N6-(lipoyl)lysine <=> [Dihydrolipoyllysine-residue succinyltransferase] S-succinyldihydrolipoyllysine + Thiamin diphosphate (R03316, EC 1.2.4.2). Catalysed by 2-oxoglutarate dehydrogenase E1 component: PRELSG_0503300. Alternatively: 2-Oxoglutarate + Enzyme N6-(lipoyl)lysine <=> [Dihydrolipoyllysine-residue succinyltransferase] S-succinyldihydrolipoyllysine + CO2 (R01700, EC 1.2.4.2). Catalysed by 2-oxoglutarate dehydrogenase E1 component: PRELSG_0503300.
5. [Dihydrolipoyllysine-residue succinyltransferase] S-succinyldihydrolipoyllysine <=> Succinyl-CoA + Enzyme N6-(dihydrolipoyl)lysine. Succinyl-CoA + Enzyme N6-(dihydrolipoyl)lysine <=> CoA + [Dihydrolipoyllysine-residue succinyltransferase] S-succinyldihydrolipoyllysine (R02570, EC 2.3.1.61). Catalysed by 2-oxoglutarate dehydrogenase E2 component (dihydrolipoamide succinyltransferase): PRELSG_1418600.
6. Enzyme N6-(dihydrolipoyl)lysine <=> Enzyme N6-(lipoyl)lysine. Reaction R07618 (aLipDH, LPD1), as in step 4 of module M00307.
7. Succinyl-CoA <=> Succinate. GTP + Succinate + CoA <=> GDP + Orthophosphate + Succinyl-CoA (R00432, EC 6.2.1.4). Catalysed by succinyl-CoA synthetase alpha subunit: PRELSG_0905700; succinyl-CoA synthetase beta subunit: PRELSG_1319500. Alternatively: ITP + Succinate + CoA <=> IDP + Orthophosphate + Succinyl-CoA (R00727, EC 6.2.1.4). Catalysed by succinyl-CoA synthetase alpha subunit: PRELSG_0905700; succinyl-CoA synthetase beta subunit: PRELSG_1319500.
8. Succinate <=> Fumarate. Quinone + Succinate <=> Hydroquinone + Fumarate (R02164, EC 1.3.5.1). Catalysed by succinate dehydrogenase (ubiquinone) flavoprotein subunit: SDHA (PRELSG_0618200); succinate dehydrogenase (ubiquinone) iron-sulfur subunit: PRELSG_1429000.
9. Fumarate <=> (S)-Malate. (S)-Malate <=> Fumarate + H2O (R01082, EC 4.2.1.2). Catalysed by fumarate hydratase, class I: PRELSG_0724900.
10. (S)-Malate => Oxaloacetate. (S)-Malate + Quinone <=> Oxaloacetate + Hydroquinone (R00361, EC 1.1.5.4). Catalysed by malate dehydrogenase (quinone): PRELSG_1131200.

Further reactions
  Oxaloacetate => Phosphoenolpyruvate. ATP + Oxaloacetate <=> ADP + Phosphoenolpyruvate + CO2 (R00341, EC 4.1.1.49). Catalysed by phosphoenolpyruvate carboxykinase (ATP): PEPCK (PRELSG_1255100).

Modules complete in this genome
  Citrate cycle, first carbon oxidation, oxaloacetate => 2-oxoglutarate (M00010)
  Pyruvate oxidation, pyruvate => acetyl-CoA (M00307)
